Regulon: Thhalv10017795m.g targets
Species: Eutrema salsugineum
Database: PlantRegMap
Method: promoter scan with the factor's binding motif, no further support

Genes with the motif in their promoter (270):
Thhalv10017860m.g, Thhalv10001762m.g, Thhalv10017273m.g, Thhalv10010989m.g, Thhalv10029100m.g, Thhalv10024628m.g, Thhalv10028614m.g, Thhalv10015356m.g, Thhalv10005202m.g, Thhalv10013014m.g, Thhalv10004194m.g, Thhalv10022987m.g, Thhalv10011100m.g, Thhalv10006375m.g, Thhalv10016221m.g, Thhalv10015901m.g, Thhalv10011185m.g, Thhalv10014710m.g, Thhalv10029287m.g, Thhalv10017386m.g, Thhalv10027052m.g, Thhalv10028297m.g, Thhalv10008598m.g, Thhalv10029095m.g, Thhalv10002153m.g,
Thhalv10009073m.g, Thhalv10024067m.g, Thhalv10006893m.g, Thhalv10011385m.g, Thhalv10013642m.g, Thhalv10026949m.g, Thhalv10016041m.g, Thhalv10012055m.g, Thhalv10025370m.g, Thhalv10009962m.g, Thhalv10019619m.g, Thhalv10027935m.g, Thhalv10006703m.g, Thhalv10027384m.g, Thhalv10009575m.g, Thhalv10009773m.g, Thhalv10019470m.g, Thhalv10029088m.g, Thhalv10023344m.g, Thhalv10015809m.g, Thhalv10023361m.g, Thhalv10012156m.g, Thhalv10002200m.g, Thhalv10010988m.g, Thhalv10027170m.g,
Thhalv10027346m.g, Thhalv10011489m.g, Thhalv10001247m.g, Thhalv10019871m.g, Thhalv10015115m.g, Thhalv10024124m.g, Thhalv10020801m.g, Thhalv10016067m.g, Thhalv10015818m.g, Thhalv10002674m.g, Thhalv10016019m.g, Thhalv10021402m.g, Thhalv10012419m.g, Thhalv10025389m.g, Thhalv10002246m.g, Thhalv10005454m.g, Thhalv10008137m.g, Thhalv10012553m.g, Thhalv10007575m.g, Thhalv10000704m.g, Thhalv10022076m.g, Thhalv10016736m.g, Thhalv10000256m.g, Thhalv10002954m.g, Thhalv10006048m.g,
Thhalv10017859m.g, Thhalv10014523m.g, Thhalv10009543m.g, Thhalv10004591m.g, Thhalv10023606m.g, Thhalv10006480m.g, Thhalv10007904m.g, Thhalv10012062m.g, Thhalv10025766m.g, Thhalv10016932m.g, Thhalv10003586m.g, Thhalv10022377m.g, Thhalv10029229m.g, Thhalv10005811m.g, Thhalv10025144m.g, Thhalv10002344m.g, Thhalv10000269m.g, Thhalv10017193m.g, Thhalv10026892m.g, Thhalv10026080m.g, Thhalv10026767m.g, Thhalv10027695m.g, Thhalv10006001m.g, Thhalv10008009m.g, Thhalv10009795m.g,
Thhalv10014581m.g, Thhalv10015848m.g, Thhalv10001770m.g, Thhalv10026112m.g, Thhalv10009889m.g, Thhalv10027662m.g, Thhalv10006479m.g, Thhalv10018633m.g, Thhalv10015522m.g, Thhalv10020096m.g, Thhalv10006348m.g, Thhalv10000132m.g, Thhalv10000730m.g, Thhalv10003845m.g, Thhalv10009945m.g, Thhalv10010916m.g, Thhalv10024238m.g, Thhalv10024591m.g, Thhalv10011701m.g, Thhalv10005068m.g, Thhalv10005292m.g, Thhalv10026001m.g, Thhalv10024723m.g, Thhalv10005983m.g, Thhalv10017226m.g,
Thhalv10016425m.g, Thhalv10005490m.g, Thhalv10020950m.g, Thhalv10014365m.g, Thhalv10005263m.g, Thhalv10008048m.g, Thhalv10021288m.g, Thhalv10023833m.g, Thhalv10013699m.g, Thhalv10019725m.g, Thhalv10003830m.g, Thhalv10026865m.g, Thhalv10006093m.g, Thhalv10028667m.g, Thhalv10014970m.g, Thhalv10018302m.g, Thhalv10001560m.g, Thhalv10009493m.g, Thhalv10009238m.g, Thhalv10010077m.g, Thhalv10018263m.g, Thhalv10002793m.g, Thhalv10008865m.g, Thhalv10028570m.g, Thhalv10022504m.g,
Thhalv10028488m.g, Thhalv10022388m.g, Thhalv10028817m.g, Thhalv10003323m.g, Thhalv10006898m.g, Thhalv10028806m.g, Thhalv10004335m.g, Thhalv10013151m.g, Thhalv10011074m.g, Thhalv10004629m.g, Thhalv10001917m.g, Thhalv10013155m.g, Thhalv10010747m.g, Thhalv10017499m.g, Thhalv10028338m.g, Thhalv10019556m.g, Thhalv10000055m.g, Thhalv10015526m.g, Thhalv10012311m.g, Thhalv10011746m.g, Thhalv10027591m.g, Thhalv10010456m.g, Thhalv10002611m.g, Thhalv10005053m.g, Thhalv10027124m.g,
Thhalv10002962m.g, Thhalv10025514m.g, Thhalv10015690m.g, Thhalv10003381m.g, Thhalv10024011m.g, Thhalv10020219m.g, Thhalv10012489m.g, Thhalv10023176m.g, Thhalv10018501m.g, Thhalv10011121m.g, Thhalv10023646m.g, Thhalv10004854m.g, Thhalv10020889m.g, Thhalv10027618m.g, Thhalv10024627m.g, Thhalv10002281m.g, Thhalv10025074m.g, Thhalv10023196m.g, Thhalv10014184m.g, Thhalv10020598m.g, Thhalv10022621m.g, Thhalv10011568m.g, Thhalv10001852m.g, Thhalv10015721m.g, Thhalv10016095m.g,
Thhalv10015120m.g, Thhalv10022638m.g, Thhalv10026266m.g, Thhalv10015941m.g, Thhalv10002833m.g, Thhalv10024830m.g, Thhalv10017113m.g, Thhalv10002915m.g, Thhalv10026126m.g, Thhalv10025708m.g, Thhalv10017096m.g, Thhalv10014458m.g, Thhalv10025564m.g, Thhalv10006964m.g, Thhalv10009923m.g, Thhalv10025212m.g, Thhalv10010568m.g, Thhalv10013192m.g, Thhalv10007756m.g, Thhalv10017328m.g, Thhalv10024544m.g, Thhalv10016427m.g, Thhalv10017400m.g, Thhalv10028143m.g, Thhalv10028256m.g,
Thhalv10003574m.g, Thhalv10015218m.g, Thhalv10005753m.g, Thhalv10000523m.g, Thhalv10029248m.g, Thhalv10009290m.g, Thhalv10023385m.g, Thhalv10014716m.g, Thhalv10016036m.g, Thhalv10006273m.g, Thhalv10013297m.g, Thhalv10009857m.g, Thhalv10002563m.g, Thhalv10005270m.g, Thhalv10016668m.g, Thhalv10020926m.g, Thhalv10006449m.g, Thhalv10008891m.g, Thhalv10001815m.g, Thhalv10023383m.g, Thhalv10022323m.g, Thhalv10015567m.g, Thhalv10010573m.g, Thhalv10028980m.g, Thhalv10013615m.g,
Thhalv10020484m.g, Thhalv10013416m.g, Thhalv10014120m.g, Thhalv10025914m.g, Thhalv10009790m.g, Thhalv10005357m.g, Thhalv10001585m.g, Thhalv10000485m.g, Thhalv10020984m.g, Thhalv10008156m.g, Thhalv10021303m.g, Thhalv10018035m.g, Thhalv10024172m.g, Thhalv10007276m.g, Thhalv10028311m.g, Thhalv10003687m.g, Thhalv10027232m.g, Thhalv10023669m.g, Thhalv10021129m.g, Thhalv10021724m.g
